A KEGG organism pathway
Organism: Streptomyces aureoverticillatus (Prokaryotes > Bacteria > Actinomycetota > Streptomyces)
Derived from the reference map by orthology, which does not show that the pathway is active here.

Reaction sequence 1 (genes listed for only part of it)
1) GTP => 2,5-Diamino-6-(5-phospho-D-ribosylamino)pyrimidin-4(3H)-one. GTP + 4 H2O <=> Formate + 2,5-Diamino-6-(5-phospho-D-ribosylamino)pyrimidin-4(3H)-one + 2 Orthophosphate (R00425, EC 3.5.4.25). Catalysed by 3,4-dihydroxy 2-butanone 4-phosphate synthase / GTP cyclohydrolase II: G3H79_31530.
2) 2,5-Diamino-6-(5-phospho-D-ribosylamino)pyrimidin-4(3H)-one => 5-Amino-6-(5'-phosphoribosylamino)uracil. Reaction R03459. No gene is listed for this step.
3) 5-Amino-6-(5'-phosphoribosylamino)uracil => 5-Amino-6-(5'-phospho-D-ribitylamino)uracil. Reaction R03458. No gene is listed for this step.
4) 5-Amino-6-(5'-phospho-D-ribitylamino)uracil => 5-Amino-6-(1-D-ribitylamino)uracil. Reaction R07280. No gene is listed for this step.
5) New starting compound: D-Ribulose 5-phosphate => L-3,4-Dihydroxybutan-2-one 4-phosphate. D-Ribulose 5-phosphate <=> L-3,4-Dihydroxybutan-2-one 4-phosphate + Formate (R07281, EC 4.1.99.12). Catalysed by 3,4-dihydroxy 2-butanone 4-phosphate synthase / GTP cyclohydrolase II: G3H79_31530.
6) 5-Amino-6-(1-D-ribitylamino)uracil + L-3,4-Dihydroxybutan-2-one 4-phosphate => 6,7-Dimethyl-8-(D-ribityl)lumazine. 5-Amino-6-(1-D-ribitylamino)uracil + L-3,4-Dihydroxybutan-2-one 4-phosphate <=> 6,7-Dimethyl-8-(D-ribityl)lumazine + 2 H2O + Orthophosphate (R04457, EC 2.5.1.78). Catalysed by 6,7-dimethyl-8-ribityllumazine synthase: G3H79_31535.
7) 6,7-Dimethyl-8-(D-ribityl)lumazine => Riboflavin. 2 6,7-Dimethyl-8-(D-ribityl)lumazine <=> Riboflavin + 5-Amino-6-(1-D-ribitylamino)uracil (R00066, EC 2.5.1.9). Catalysed by riboflavin synthase: G3H79_31520.
8) Riboflavin => FMN. ATP + Riboflavin <=> ADP + FMN (R00549, EC 2.7.1.26). Catalysed by riboflavin kinase / FMN adenylyltransferase: G3H79_09265.
9) FMN => FAD. ATP + FMN <=> Diphosphate + FAD (R00161, EC 2.7.7.2). Catalysed by riboflavin kinase / FMN adenylyltransferase: G3H79_09265.

Further reactions
  Dimethylallyl phosphate + Reduced FMN => Prenylated FMNH2. Dimethylallyl phosphate + Reduced FMN <=> Prenylated FMNH2 + Orthophosphate (R11225, EC 2.5.1.129). Catalysed by flavin prenyltransferase: G3H79_15435.

This pathway is Riboflavin metabolism - Streptomyces aureoverticillatus.
KEGG pathway saov00740
Class: Metabolism > Metabolism of cofactors and vitamins
